Borrelia turicatae BTE5EL
=========================

Carbohydrate-active enzymes of this genome, by CAZy family (locus or protein name [GenBank protein]).
Taxonomy ID: 142
Lineage: cellular organisms; Bacteria; Pseudomonadati; Spirochaetota; Spirochaetia; Spirochaetales; Borreliaceae; Borrelia
Glycoside Hydrolases (GH) in 8 proteins; GlycosylTransferases (GT) in 6 proteins; Carbohydrate Esterases (CE) in 1 proteins; Carbohydrate-Binding Modules (CBM) in 3 proteins

GH3 (3): A7978_03105 [ANF34329.1]; A7978_00010 [ANF33524.1]; btBTE5EL_000002 [UPA14377.1]
GH23 (1): A7978_01280 [ANF33753.1]
GH63 (1): A7978_01850 [ANF33858.1]
GH77 (1): A7978_00790 [ANF33662.1]
GH170 (1): btBTE5EL_001548 [UPA15821.1]
GHnc (1): A7978_02625 [ANF33991.1]
GT2 (1): A7978_02865 [ANF34034.1]
GT4 (1): A7978_02245 [ANF33923.1]
GT28 (1): A7978_03880 [ANF34215.1]
GT51 (1): A7978_03690 [ANF34182.1]
GT119 (2): A7978_03625 [ANF34169.1]; A7978_01495 [UPA15162.1]
CE9 (1): A7978_00730 [ANF33652.1]
CBM50 (1): A7978_03855 [ANF34210.1]
CBM50+CBM50 (1): A7978_01295 [ANF33756.1]
CBM50+CBM50+CBM50+CBM50+CBM50 (1): A7978_03135 [ANF34081.1]